thioredoxin pathway

Organism: Zea mays M162W
Source: MaizeGDB_E2P2_M162W E2P2 pathway table (computationally predicted pathway/genome database)

Reaction steps:
1. an oxidized thioredoxin + NADPH + H+ => a reduced thioredoxin + NADP+ (EC 1.8.1.9; THIOREDOXIN-REDUCT-NADPH-RXN)
   enzyme: thioredoxin-disulfide reductase (NADPH), encoded by Zm00033ab040730, Zm00033ab067860, Zm00033ab081670, Zm00033ab089580, Zm00033ab138710, Zm00033ab138730, Zm00033ab185520, Zm00033ab214290, Zm00033ab223100, Zm00033ab256240, Zm00033ab261800, Zm00033ab263490, Zm00033ab267370, Zm00033ab298670, Zm00033ab317730, Zm00033ab349500, Zm00033ab411630, Zm00033ab434040, Zm00033ab449880
   follows step 2
2. a reduced thioredoxin + an oxidized electron carrier => an oxidized thioredoxin + a reduced two electron carrier (THIOREDOXIN-RXN)
   no enzyme is linked to this step in the database

Genes (19): Zm00033ab040730, Zm00033ab067860, Zm00033ab081670, Zm00033ab089580, Zm00033ab138710, Zm00033ab138730, Zm00033ab185520, Zm00033ab214290, Zm00033ab223100, Zm00033ab256240, Zm00033ab261800, Zm00033ab263490, Zm00033ab267370, Zm00033ab298670, Zm00033ab317730, Zm00033ab349500, Zm00033ab411630, Zm00033ab434040, Zm00033ab449880

Identifier: THIOREDOX-PWY
Pathway class: Reductant Biosynthesis
Evidence in the reference record: experimental

Summary (from the reference record of this pathway):
General background: Thioredoxins are ubiquitous small proteins, i.e. thiol:disulfide oxidoreductases, which contain a reactive disulfide bridge. Therefore reduced thioredoxins have the ability to regulate a vast number of physiological functions by reducing disulfide bridges on target proteins. The so oxidized thiredoxins are then reduced back by thioredoxin reductases; the cyclic process referred to as thioredoxin system [PMID 15012197]. Thioredoxins are found in different cellular components such as cytosol (TRXh), mitochondria and chloroplasts (TRXm, f, x and y). Those thioredoxins are reduced by different electron donor systems; the chloroplastic thioredoxins using ferredoxin and the cytosolic/mitochondrial thioredoxins NADPH as electron source [PMID 15642341]. About the pathway: Two genes (NTRA, NTRB) encoding cytosolic and mitochondrial isoforms of thioredoxin disulfide reductase have been identified and partially characterized in Arabidopsis thaliana [PMID 8308900]. Using knock-out mutants of Arabidopsis the two genes have been shown to both express two splice variants each, encoding for cytosolic and mitochondrial isoforms. The results indicate that NTRA codes mainly for the cytosolic isoform and NTRB represents the major mitochondrial form [PMID 8308900] [PMID 15642341]. Recently a third isoform NTRC has been identified in rice which counterpart in Arabidopsis thaliana appears to be involved in plant protection against oxidative stress [PMID 15292215].
